Reproductive structure development

Organism: Oryza officinalis
Source: Plant Reactome R-OOF-9031669; GO: reproductive structure development (GO:0048608)

Inferred computationally, by protein orthology, from the curated rice pathway; names of forms and residue numbers follow that pathway's proteins.

Parent pathway: Growth and developmental processes
Child pathways:
- Reproductive meristem phase change
- Flower development
- Inflorescence development
- Anther and pollen development
- Seed development

Genes (sub-pathways included) (338): OfLcomp1009_c0_seq1, OfLcomp1009_c0_seq10, OfLcomp1009_c0_seq12, OfLcomp1009_c0_seq2, OfLcomp1009_c0_seq3, OfLcomp1009_c0_seq4, OfLcomp1009_c0_seq5, OfLcomp1009_c0_seq6, OfLcomp1009_c0_seq7, OfLcomp1009_c0_seq8, OfLcomp1009_c0_seq9, OfLcomp10238_c0_seq1, OfLcomp10238_c0_seq2, OfLcomp10341_c0_seq1, OfLcomp105624_c0_seq1, OfLcomp11454_c0_seq1, OfLcomp11700_c0_seq1, OfLcomp11815_c0_seq1, OfLcomp11947_c0_seq2, OfLcomp121525_c0_seq1, OfLcomp121525_c0_seq2, OfLcomp121889_c0_seq1, OfLcomp12734_c0_seq1, OfLcomp12734_c0_seq2, OfLcomp12734_c0_seq3, OfLcomp12734_c0_seq4, OfLcomp12740_c0_seq1, OfLcomp127539_c0_seq1, OfLcomp1312_c0_seq1, OfLcomp13460_c0_seq1, OfLcomp13828_c0_seq2, OfLcomp13828_c0_seq3, OfLcomp13828_c0_seq4, OfLcomp13828_c0_seq5, OfLcomp1407_c0_seq1, OfLcomp14146_c0_seq1, OfLcomp14146_c0_seq2, OfLcomp143197_c0_seq1, OfLcomp14499_c0_seq1, OfLcomp14694_c0_seq1, OfLcomp15077_c0_seq3, OfLcomp152833_c0_seq1, OfLcomp15681_c0_seq3, OfLcomp15681_c0_seq4, OfLcomp1597_c0_seq1, OfLcomp16594_c0_seq1, OfLcomp169874_c0_seq1, OfLcomp170454_c0_seq1, OfLcomp17513_c0_seq9, OfLcomp17790_c0_seq1, OfLcomp1827_c0_seq1, OfLcomp1827_c0_seq3, OfLcomp1827_c0_seq4, OfLcomp18948_c0_seq5, OfLcomp190179_c0_seq1, OfLcomp19223_c0_seq1, OfLcomp19223_c0_seq10, OfLcomp19223_c0_seq11, OfLcomp19223_c0_seq12, OfLcomp19223_c0_seq13, OfLcomp19223_c0_seq14, OfLcomp19223_c0_seq15, OfLcomp19223_c0_seq16, OfLcomp19223_c0_seq17, OfLcomp19223_c0_seq18, OfLcomp19223_c0_seq2, OfLcomp19223_c0_seq3, OfLcomp19223_c0_seq4, OfLcomp19223_c0_seq5, OfLcomp19223_c0_seq6, OfLcomp19223_c0_seq7, OfLcomp19223_c0_seq8, OfLcomp19223_c0_seq9, OfLcomp193313_c0_seq1, OfLcomp194332_c0_seq1, OfLcomp194332_c0_seq2, OfLcomp1965_c0_seq1, OfLcomp1965_c0_seq2, OfLcomp201556_c0_seq1, OfLcomp20455_c0_seq1, OfLcomp20455_c0_seq2, OfLcomp20496_c0_seq1, OfLcomp20750_c0_seq3, OfLcomp2126_c0_seq1, OfLcomp2126_c0_seq2, OfLcomp21518_c0_seq1, OfLcomp230755_c0_seq1, OfLcomp237616_c0_seq1, OfLcomp2478_c0_seq1, OfLcomp2478_c0_seq2, OfLcomp2478_c0_seq3, OfLcomp2478_c0_seq4, OfLcomp25409_c0_seq1, OfLcomp25955_c0_seq1, OfLcomp25955_c0_seq2, OfLcomp265264_c0_seq1, OfLcomp27093_c0_seq1, OfLcomp27178_c0_seq1, OfLcomp27178_c0_seq2, OfLcomp27552_c0_seq1, OfLcomp27552_c0_seq2, OfLcomp2841_c0_seq1, OfLcomp28815_c0_seq1, OfLcomp29184_c1_seq1, OfLcomp29184_c1_seq2, OfLcomp2941_c0_seq2, OfLcomp296701_c0_seq1, OfLcomp304161_c0_seq1, OfLcomp30650_c0_seq1, OfLcomp30772_c0_seq1, OfLcomp30772_c0_seq2, OfLcomp30772_c0_seq3, OfLcomp30772_c0_seq4, OfLcomp30772_c0_seq6, OfLcomp3170_c1_seq104, OfLcomp3170_c1_seq110, OfLcomp3170_c1_seq14, OfLcomp3170_c1_seq17, OfLcomp3170_c1_seq71, OfLcomp3190_c0_seq1, OfLcomp3190_c0_seq2, OfLcomp320865_c0_seq1, OfLcomp3330_c0_seq1, OfLcomp3330_c0_seq2, OfLcomp3382_c0_seq1, OfLcomp3382_c0_seq2, OfLcomp3382_c0_seq3, OfLcomp3382_c0_seq4, OfLcomp3382_c0_seq5, OfLcomp3382_c0_seq6, OfLcomp34098_c0_seq2, OfLcomp34098_c0_seq3, OfLcomp347953_c0_seq1, OfLcomp351028_c0_seq1, OfLcomp35341_c0_seq1, OfLcomp3593_c0_seq1, OfLcomp3593_c0_seq2, OfLcomp3593_c0_seq3, OfLcomp359_c0_seq1, OfLcomp359_c0_seq2, OfLcomp359_c0_seq3, OfLcomp359_c0_seq4, OfLcomp364321_c0_seq1, OfLcomp36492_c0_seq1, OfLcomp36492_c0_seq2, OfLcomp36608_c0_seq1, OfLcomp36608_c0_seq2, OfLcomp373_c0_seq1, OfLcomp3952_c0_seq1, OfLcomp40263_c0_seq1, OfLcomp40263_c0_seq2, OfLcomp41255_c0_seq4, OfLcomp41255_c0_seq5, OfLcomp42063_c0_seq1, OfLcomp42063_c0_seq2, OfLcomp4236_c0_seq1, OfLcomp4236_c0_seq2, OfLcomp42681_c0_seq3, OfLcomp43796_c0_seq1, OfLcomp447_c0_seq1, OfLcomp4542_c0_seq1, OfLcomp4556_c0_seq1, OfLcomp457098_c0_seq1, OfLcomp4571_c0_seq1, OfLcomp457_c0_seq1, OfLcomp457_c0_seq10, OfLcomp457_c0_seq11, OfLcomp457_c0_seq12, OfLcomp457_c0_seq13, OfLcomp457_c0_seq14, OfLcomp457_c0_seq15, OfLcomp457_c0_seq16, OfLcomp457_c0_seq17, OfLcomp457_c0_seq18, OfLcomp457_c0_seq19, OfLcomp457_c0_seq2, OfLcomp457_c0_seq20, OfLcomp457_c0_seq21, OfLcomp457_c0_seq22, OfLcomp457_c0_seq23, OfLcomp457_c0_seq24, OfLcomp457_c0_seq25, OfLcomp457_c0_seq26, OfLcomp457_c0_seq27, OfLcomp457_c0_seq28, OfLcomp457_c0_seq29, OfLcomp457_c0_seq3, OfLcomp457_c0_seq30, OfLcomp457_c0_seq31, OfLcomp457_c0_seq32, OfLcomp457_c0_seq33, OfLcomp457_c0_seq34, OfLcomp457_c0_seq35, OfLcomp457_c0_seq36, OfLcomp457_c0_seq37, OfLcomp457_c0_seq38, OfLcomp457_c0_seq39, OfLcomp457_c0_seq4, OfLcomp457_c0_seq40, OfLcomp457_c0_seq5, OfLcomp457_c0_seq6, OfLcomp457_c0_seq7, OfLcomp457_c0_seq8, OfLcomp457_c0_seq9, OfLcomp46481_c1_seq1, OfLcomp46481_c1_seq2, OfLcomp46481_c1_seq3, OfLcomp46481_c1_seq4, OfLcomp46481_c1_seq5, OfLcomp46481_c1_seq6, OfLcomp4703_c0_seq1, OfLcomp4703_c0_seq2, OfLcomp481387_c0_seq1, OfLcomp4866_c0_seq1, OfLcomp4997_c0_seq1, OfLcomp5037_c0_seq1, OfLcomp5057_c0_seq1, OfLcomp5057_c0_seq2, OfLcomp5057_c0_seq3, OfLcomp5057_c0_seq4, OfLcomp5075_c0_seq1, OfLcomp5075_c0_seq2, OfLcomp51378_c0_seq1, OfLcomp51378_c0_seq2, OfLcomp52010_c0_seq1, OfLcomp52010_c0_seq2, OfLcomp52010_c0_seq3, OfLcomp52010_c0_seq4, OfLcomp52707_c0_seq1, OfLcomp53_c1_seq2, OfLcomp53_c1_seq3, OfLcomp54876_c0_seq2, OfLcomp54876_c0_seq5, OfLcomp54876_c0_seq6, OfLcomp5561_c0_seq10, OfLcomp5561_c0_seq11, OfLcomp5561_c0_seq12, OfLcomp5561_c0_seq3, OfLcomp5561_c0_seq4, OfLcomp5561_c0_seq6, OfLcomp5561_c0_seq7, OfLcomp5561_c0_seq8, OfLcomp5561_c0_seq9, OfLcomp55986_c0_seq1, OfLcomp56215_c0_seq1, OfLcomp56398_c0_seq1, OfLcomp5642_c0_seq1, OfLcomp56710_c0_seq1, OfLcomp5815_c0_seq1, OfLcomp5820_c0_seq1, OfLcomp5820_c0_seq2, OfLcomp5954_c0_seq2, OfLcomp59736_c0_seq1, OfLcomp5986_c0_seq1, OfLcomp5986_c0_seq2, OfLcomp60035_c0_seq1, OfLcomp60485_c0_seq1, OfLcomp60485_c0_seq2, OfLcomp60636_c0_seq1, OfLcomp619068_c0_seq1, OfLcomp63257_c0_seq1, OfLcomp633_c0_seq1, OfLcomp633_c0_seq2, OfLcomp6347_c0_seq1, OfLcomp6347_c0_seq2, OfLcomp63557_c0_seq1, OfLcomp639770_c0_seq1, OfLcomp6576_c0_seq4, OfLcomp6576_c0_seq5, OfLcomp6660_c0_seq2, OfLcomp67331_c0_seq2, OfLcomp6958_c1_seq1, OfLcomp7005_c0_seq1, OfLcomp704_c0_seq1, OfLcomp7293_c0_seq1, OfLcomp75074_c0_seq1, OfLcomp75352_c0_seq1, OfLcomp7542_c0_seq4, OfLcomp77221_c0_seq1, OfLcomp77221_c0_seq3, OfLcomp7725_c0_seq1, OfLcomp7836_c0_seq1, OfLcomp7836_c0_seq2, OfLcomp7836_c0_seq3, OfLcomp786983_c0_seq1, OfLcomp7969_c0_seq1, OfLcomp7969_c0_seq2, OfLcomp80224_c0_seq1, OfLcomp829_c0_seq1, OfLcomp83180_c0_seq1, OfLcomp83180_c0_seq2, OfLcomp8350_c0_seq3, OfLcomp8371_c0_seq1, OfLcomp8371_c0_seq2, OfLcomp84409_c0_seq1, OfLcomp84852_c0_seq1, OfLcomp878_c0_seq1, OfLcomp9153_c0_seq1, OfLcomp9153_c0_seq2, OfLcomp91608_c0_seq1, OfLcomp9169_c0_seq1, OfLcomp91786_c0_seq1, OfLcomp9191_c0_seq1, OfLcomp9191_c0_seq10, OfLcomp9191_c0_seq11, OfLcomp9191_c0_seq12, OfLcomp9191_c0_seq13, OfLcomp9191_c0_seq14, OfLcomp9191_c0_seq15, OfLcomp9191_c0_seq16, OfLcomp9191_c0_seq2, OfLcomp9191_c0_seq3, OfLcomp9191_c0_seq4, OfLcomp9191_c0_seq5, OfLcomp9191_c0_seq6, OfLcomp9191_c0_seq7, OfLcomp9191_c0_seq8, OfLcomp9191_c0_seq9, OfLcomp9258_c0_seq1, OfLcomp9258_c0_seq2, OfLcomp936_c0_seq1, OfLcomp936_c0_seq2, OfLcomp936_c0_seq3, OfLcomp9420_c0_seq1, OfLcomp9420_c0_seq2, OfLcomp9420_c0_seq3, OfLcomp9420_c0_seq4, OfLcomp9427_c0_seq3, OfLcomp9521_c0_seq1, OfLcomp9521_c0_seq2, OfLcomp9706_c0_seq1, OfLcomp9706_c0_seq2, OfLcomp9706_c0_seq3, OfLcomp9706_c0_seq4, OfLcomp9706_c0_seq5, OfLcomp9706_c0_seq6, OfLcomp98314_c0_seq1, OfLcomp9899_c0_seq1